One subsystem of EMBL GEMs Nioella sediminis JS7 11, a genome-scale metabolic model of Nioella sediminis JS7 11: 3 reactions and 4 genes.
The model file names no subsystems; reactions are grouped by the subsystem or pathway that their identifiers have in BiGG, VMH, KEGG or MetaCyc, so a group may be only a fragment of its pathway.

reaction | equation | compartment | EC | gene rule | PMID
Fatty acid  CoA ligase  hexadecanoate | ATP + CoA + Hexadecanoate (n-C16:0) => AMP + Palmitoyl-CoA (n-C16:0CoA) + Diphosphate | cytosol | 6.2.1.3 | WP_071690652.1 or WP_071691333.1 or WP_071691511.1 or WP_071692048.1 | -
Fatty acid  CoA ligase  hexadecenoate | ATP + CoA + Hexadecenoate (n-C16:1) => AMP + Hexadecenoyl-CoA (n-C16:1CoA) + Diphosphate | cytosol | - | WP_071690652.1 or WP_071692048.1 | -
Fatty acid  CoA ligase  octadecenoate | ATP + CoA + Octadecenoate (n-C18:1) => AMP + Octadecenoyl-CoA (n-C18:1CoA) + Diphosphate | cytosol | - | WP_071690652.1 or WP_071692048.1 | -

Genes: WP_071690652.1, WP_071691333.1, WP_071691511.1, WP_071692048.1

Subsystem: Fatty acid activation